Target: Klhdc8a
Organism: Mus musculus (translated from human by orthology)
Identifier: Q91XA8
Protein name: Kelch domain-containing protein 8A

Regulation collected from pathway and interaction resources:
Binding partners, no direction known: Nudcd3 [HINT, IntAct; PMID 33961781, 25036637]